Propanoate metabolism in Micromonospora yangpuensis DSM 45577
Subsystem of EMBL GEMs Micromonospora yangpuensis DSM 45577, a genome-scale metabolic model of Micromonospora yangpuensis DSM 45577. It holds 3 reactions and 10 genes.
The model file names no subsystems; reactions are grouped by the subsystem or pathway that their identifiers have in BiGG, VMH, KEGG or MetaCyc, so a group may be only a fragment of its pathway.

reaction | equation | compartment | EC | gene rule | PMID
Acetyl-CoA synthase (propionate) | ATP + Coenzyme A + Propionate (n-C3:0) => AMP + Propanoyl-CoA + Diphosphate | cytosol | 6.2.1.17 | WP_091434887.1 or WP_091445787.1 | -
Propionyl-CoA carboxylase | ATP + Bicarbonate + Propanoyl-CoA => ADP + H+ + (S)-Methylmalonyl-CoA + Phosphate | cytosol | 6.4.1.3 | WP_091432664.1 or WP_091446220.1 or (WP_091432656.1 and WP_091441690.1) or (WP_091434694.1 and WP_091445111.1) or (WP_091445111.1 and WP_091445113.1) | -
(S)-Methylmalonate semialdehyde:NAD+ oxidoreductase (CoA-propanoylating) | Coenzyme A + Nicotinamide adenine dinucleotide + (S)-Methylmalonate semialdehyde => CO2 + Nicotinamide adenine dinucleotide - reduced + Propanoyl-CoA | cytosol | 1.2.1.27 | WP_091437297.1 | -

Genes: WP_091434887.1, WP_091445787.1, WP_091437297.1, WP_091432664.1, WP_091446220.1, WP_091432656.1, WP_091441690.1, WP_091434694.1, WP_091445111.1, WP_091445113.1